A KEGG organism pathway
Organism: Chitinibacter fontanus (Prokaryotes > Bacteria > Betaproteobacteria > Chitinibacter)
Derived from the reference map by orthology, which does not show that the pathway is active here.
Only part of this genome's gene assignments is listed here.

Reactions
- Phenylpyruvate <=> L-Phenylalanine. L-Phenylalanine + 2-Oxoglutarate <=> Phenylpyruvate + L-Glutamate (R00694, EC 2.6.1.57). Catalysed by aromatic-amino-acid transaminase: HZU75_10875.
- D-Phenylalanine <=> Phenylpyruvate. D-Phenylalanine + 2-Oxoglutarate <=> Phenylpyruvate + D-Glutamate (R01582, EC 2.6.1.21). Catalysed by D-alanine transaminase: HZU75_04965.

This pathway is Phenylalanine metabolism - Chitinibacter fontanus.
KEGG pathway cfon00360
Class: Metabolism > Amino acid metabolism
